Purine and Pyrimidine Biosynthesis in Neisseria canis ATCC 14687
Subsystem of EMBL GEMs Neisseria canis ATCC 14687, a genome-scale metabolic model of Neisseria canis ATCC 14687. It holds 21 reactions and 18 genes.
The model file names no subsystems; reactions are grouped by the subsystem or pathway that their identifiers have in BiGG, VMH, KEGG or MetaCyc, so a group may be only a fragment of its pathway.

1. Adenylosuccinate synthase (ADSS), EC 6.3.4.4
   L-Aspartate + GTP + IMP -> N6-(1,2-Dicarboxyethyl)-AMP + GDP + 2 H+ + Phosphate  (cytosol)
   Genes: WP_085416305.1

2. Adenylsuccinate lyase (ADSL1r), EC 4.3.2.2
   N6-(1,2-Dicarboxyethyl)-AMP <-> AMP + Fumarate  (cytosol)
   Genes: WP_085416105.1

3. Adenylosuccinate lyase (ADSL2r), EC 4.3.2.2
   (S)-2-[5-Amino-1-(5-phospho-D-ribosyl)imidazole-4-carboxamido]succinate <-> 5-Amino-1-(5-Phospho-D-ribosyl)imidazole-4-carboxamide + Fumarate  (cytosol)
   Genes: WP_085416105.1

4. Phosphoribosylaminoimidazolecarboxamide formyltransferase (AICART), EC 2.1.2.3
   10-Formyltetrahydrofolate + 5-Amino-1-(5-Phospho-D-ribosyl)imidazole-4-carboxamide <-> 5-Formamido-1-(5-phospho-D-ribosyl)imidazole-4-carboxamide + 5,6,7,8-Tetrahydrofolate  (cytosol)
   Genes: WP_085415398.1

5. IMP cyclohydrolase (IMPC), EC 3.5.4.10
   H2O + IMP <-> 5-Formamido-1-(5-phospho-D-ribosyl)imidazole-4-carboxamide  (cytosol)
   Genes: WP_085415398.1

6. Phosphoribosylglycinamide formyltransferase (GARFT), EC 2.1.2.2
   10-Formyltetrahydrofolate + N1-(5-Phospho-D-ribosyl)glycinamide <-> N2-Formyl-N1-(5-phospho-D-ribosyl)glycinamide + H+ + 5,6,7,8-Tetrahydrofolate  (cytosol)
   Genes: WP_085415585.1

7. Phosphoribosylformylglycinamidine synthase (PRFGS), EC 6.3.5.3
   ATP + N2-Formyl-N1-(5-phospho-D-ribosyl)glycinamide + L-Glutamine + H2O -> ADP + 2-(Formamido)-N1-(5-phospho-D-ribosyl)acetamidine + L-Glutamate + H+ + Phosphate  (cytosol)
   Genes: WP_085415537.1

8. Phosphoribosylaminoimidazole synthase (PRAIS), EC 6.3.3.1
   ATP + 2-(Formamido)-N1-(5-phospho-D-ribosyl)acetamidine -> ADP + 5-amino-1-(5-phospho-D-ribosyl)imidazole + 2 H+ + Phosphate  (cytosol)
   Genes: WP_085417294.1

9. Aspartate carbamoyltransferase (ASPCT), EC 2.1.3.2
   L-Aspartate + Carbamoyl phosphate -> N-Carbamoyl-L-aspartate + H+ + Phosphate  (cytosol)
   Genes: WP_085415518.1 or (WP_085415489.1 and WP_085415518.1)

10. Dihydroorotase (DHORTS), EC 3.5.2.3
   (S)-Dihydroorotate + H2O <-> N-Carbamoyl-L-aspartate + H+  (cytosol)
   Genes: WP_085415969.1

11. CTP synthase (glutamine) (CTPS2), EC 6.3.4.2
   ATP + L-Glutamine + H2O + UTP -> ADP + CTP + L-Glutamate + 2 H+ + Phosphate  (cytosol)
   Genes: WP_085417386.1

12. Dihydoorotic acid dehydrogenase (quinone8) (DHORD2)
   (S)-Dihydroorotate + Ubiquinone-8 -> Orotate + Ubiquinol-8  (cytosol)
   Genes: WP_085415698.1

13. Orotate phosphoribosyltransferase (ORPT), EC 2.4.2.10
   Orotidine 5'-phosphate + Diphosphate <-> Orotate + 5-Phospho-alpha-D-ribose 1-diphosphate  (cytosol)
   Genes: WP_085416244.1

14. Glutamine phosphoribosyldiphosphate amidotransferase (GLUPRT), EC 2.4.2.14
   L-Glutamine + H2O + 5-Phospho-alpha-D-ribose 1-diphosphate -> L-Glutamate + Diphosphate + 5-Phospho-beta-D-ribosylamine  (cytosol)
   Genes: WP_085416313.1

15. Phosphoribosylglycinamide synthase (PRAGSr), EC 6.3.4.13
   ATP + Glycine + 5-Phospho-beta-D-ribosylamine <-> ADP + N1-(5-Phospho-D-ribosyl)glycinamide + H+ + Phosphate  (cytosol)
   Genes: WP_085417423.1

16. Dihydroorotic acid (menaquinone-8) (DHORD5)
   (S)-Dihydroorotate + Menaquinone 8 -> Menaquinol 8 + Orotate  (cytosol)
   Genes: WP_085415698.1

17. Dihydoorotic acid dehydrogenase  irreversible (DHORDi), EC 1.3.99.11
   (S)-Dihydroorotate + O2 -> Hydrogen peroxide + Orotate  (cytosol)
   Genes: WP_085415698.1

18. IMP dehydrogenase (IMPD), EC 1.1.1.205
   H2O + IMP + NAD+ -> H+ + NADH + Xanthosine 5'-phosphate  (cytosol)
   Genes: WP_085416626.1

19. GMP synthase (GMPS2), EC 6.3.5.2
   ATP + L-Glutamine + H2O + Xanthosine 5'-phosphate -> AMP + L-Glutamate + GMP + 2 H+ + Diphosphate  (cytosol)
   Genes: WP_085415933.1

20. Orotidine-5'-phosphate decarboxylase (OMPDC), EC 4.1.1.23
   H+ + Orotidine 5'-phosphate -> CO2 + UMP  (cytosol)
   Genes: WP_085416271.1

21. Phosphoribosylaminoimidazolesuccinocarboxamide synthase (PRASCSi), EC 6.3.2.6
   5-amino-1-(5-phospho-D-ribosyl)imidazole-4-carboxylate + L-Aspartate + ATP -> (S)-2-[5-Amino-1-(5-phospho-D-ribosyl)imidazole-4-carboxamido]succinate + ADP + H+ + Phosphate  (cytosol)
   Genes: WP_085415556.1

Genes: WP_085416105.1, WP_085416305.1, WP_085415398.1, WP_085415518.1, WP_085415489.1, WP_085417386.1, WP_085415698.1, WP_085415969.1, WP_085415585.1, WP_085416313.1, WP_085415933.1, WP_085416626.1, WP_085416271.1, WP_085416244.1, WP_085417423.1, WP_085417294.1, WP_085415556.1, WP_085415537.1